Organism: Echeneis naucrates. Proteins placed by automatic annotation (unreviewed entries).

Sub-pathway: acetoacetyl-CoA from succinyl-CoA
Step 1 of 1: 3-oxoacid CoA-transferase (EC 2.8.3.5). Genes: oxct1a (A0A665X858)
  a 3-oxo acid + succinyl-CoA = a 3-oxoacyl-CoA + succinate [RHEA:24564]
Step 1 of 1: 3-oxoacid CoA-transferase (EC 2.8.3.5). Genes: oxct1a (A0A665X866)
  a 3-oxo acid + succinyl-CoA = a 3-oxoacyl-CoA + succinate [RHEA:24564]
  acetoacetate + succinyl-CoA = acetoacetyl-CoA + succinate [RHEA:25480]

Pathway: succinyl-CoA degradation (ketone metabolism) in Echeneis naucrates.
